CDP-diacylglycerol biosynthesis in Streptomyces nitrosporeus

Class: Phospholipid metabolism. Proteins placed by automatic annotation (unreviewed entries).

Sub-pathway: CDP-diacylglycerol from sn-glycerol 3-phosphate
Step 3 of 3: phosphatidate cytidylyltransferase (EC 2.7.7.41). Genes: CP967_08395 (A0A5J6FAC0)
  a 1,2-diacyl-sn-glycero-3-phosphate + CTP + H(+) = a CDP-1,2-diacyl-sn-glycerol + diphosphate [RHEA:16229]
